EIF5A hypusination in Halorubrum persicum

Class: Protein modification. Proteins placed by automatic annotation (unreviewed entries).

Member: deoxyhypusine synthase (EC 2.5.1.46). Genes: dys (DJ69_13615, A0A2G1WGG4)
  [eIF5A protein]-L-lysine + spermidine = [eIF5A protein]-deoxyhypusine + propane-1,3-diamine [RHEA:33299]
